# Protein biosynthesis > organelle machinery > plastidial ribosome > large ribosomal subunit proteome > component psRPL12

Organism: Actinidia chinensis
Source: MapMan bin assignment (PLAZA 5.0)

Genes assigned to this bin (1):
- Actinidia35752

Identifier: 17.7.2.1.10
Parent bin: Protein biosynthesis > organelle machinery > plastidial ribosome > large ribosomal subunit proteome
